Biosynthesis of unsaturated fatty acids - Sinorhizobium prairiense
KEGG pathway spre01040
Organism: Sinorhizobium prairiense (Prokaryotes > Bacteria > Alphaproteobacteria > Sinorhizobium)
Projected from a reference pathway through KEGG orthologs, so not all of it need apply to this organism.
Only part of this genome's gene assignments is listed here.
Class: Metabolism > Lipid metabolism

Reactions
Palmitoyl-CoA => Hexadecanoic acid. Palmitoyl-CoA + H2O <=> CoA + Hexadecanoic acid (R01274, EC 3.1.2.20). Catalysed by acyl-CoA thioesterase II: tesB (N0Q91_18720).
